# alpha-Linolenic acid metabolism - Corynebacterium sphenisci
KEGG pathway csph00592
Organism: Corynebacterium sphenisci (Prokaryotes > Bacteria > Actinomycetota > Corynebacterium)
Derived from the reference map by orthology, which does not show that the pathway is active here.
Class: Metabolism > Lipid metabolism

Reactions:
* OPC8-CoA => trans-2-Enoyl-OPC8-CoA. OPC8-CoA + FAD <=> trans-2-Enoyl-OPC8-CoA + FADH2 (R07888, EC 1.3.3.6). Catalysed by acyl-CoA oxidase: CSPHI_00300.
* OPC6-CoA => trans-2-Enoyl-OPC6-CoA. OPC6-CoA + FAD <=> trans-2-Enoyl-OPC6-CoA + FADH2 (R07892, EC 1.3.3.6). Catalysed by acyl-CoA oxidase: CSPHI_00300.
* OPC4-CoA => trans-2-Enoyl-OPC4-CoA. OPC4-CoA + FAD <=> trans-2-Enoyl-OPC4-CoA + FADH2 (R07896, EC 1.3.3.6). Catalysed by acyl-CoA oxidase: CSPHI_00300.
